A KEGG organism pathway
Organism: Calditerrivibrio nitroreducens (Prokaryotes > Bacteria > Deferribacterota > Calditerrivibrio)
Derived from the reference map by orthology, which does not show that the pathway is active here.

## Reactions
  di-trans,poly-cis-Undecaprenyl diphosphate => di-trans,poly-cis-Undecaprenyl phosphate. di-trans,poly-cis-Undecaprenyl diphosphate + H2O <=> di-trans,poly-cis-Undecaprenyl phosphate + Orthophosphate (R05627, EC 3.6.1.27). Catalysed by undecaprenyl-diphosphatase: Calni_1410.

The pathway described above: Teichoic acid biosynthesis - Calditerrivibrio nitroreducens
KEGG pathway cni00552
Class: Metabolism > Glycan biosynthesis and metabolism
